Pathway: Methane metabolism - Anaerococcus vaginalis
KEGG pathway avg00680
Organism: Anaerococcus vaginalis (Prokaryotes > Bacteria > other Bacillota > Anaerococcus)
Derived from the reference map by orthology, which does not show that the pathway is active here.
Class: Metabolism > Energy metabolism

[Formaldehyde assimilation, ribulose monophosphate pathway (module M00345, partly present)]
1. D-Ribulose 5-phosphate + Formaldehyde => D-arabino-Hex-3-ulose 6-phosphate. Reaction R05338. No gene is listed for this step.
2. D-arabino-Hex-3-ulose 6-phosphate => D-Fructose 6-phosphate. Reaction R05339. No gene is listed for this step.
3. D-Fructose 6-phosphate => D-Fructose 1,6-bisphosphate. ATP + D-Fructose 6-phosphate <=> ADP + D-Fructose 1,6-bisphosphate (R00756, EC 2.7.1.11). Catalysed by 6-phosphofructokinase 1: pfkA (I6H45_03780); ATP-dependent phosphofructokinase / diphosphate-dependent phosphofructokinase: I6H45_01840.
4. D-Fructose 1,6-bisphosphate <=> D-Glyceraldehyde 3-phosphate. D-Fructose 1,6-bisphosphate <=> Glycerone phosphate + D-Glyceraldehyde 3-phosphate (R01068, EC 4.1.2.13). Catalysed by fructose-bisphosphate aldolase, class II: I6H45_02255, fba (I6H45_05950), I6H45_00775.

[Further reactions]
2-Phospho-D-glycerate <=> Phosphoenolpyruvate. 2-Phospho-D-glycerate <=> Phosphoenolpyruvate + H2O (R00658, EC 4.2.1.11). Catalysed by enolase 1/2/3: eno (I6H45_05170).
Acetate <=> Acetyl phosphate. ATP + Acetate <=> ADP + Acetyl phosphate (R00315, EC 2.7.2.1). Catalysed by acetate kinase: I6H45_03675.
Acetyl phosphate <=> Acetyl-CoA. Acetyl-CoA + Orthophosphate <=> CoA + Acetyl phosphate (R00230, EC 2.3.1.8). Catalysed by phosphate acetyltransferase: pta (I6H45_08750).
Dimethylamine => 2-(Methylthio)ethanesulfonate. Dimethylamine + Coenzyme M <=> 2-(Methylthio)ethanesulfonate + Methylamine (R09999, EC 2.1.1.247, 2.1.1.249). Catalysed by dimethylamine corrinoid protein: I6H45_06835.
D-Fructose 1,6-bisphosphate => D-Fructose 6-phosphate. D-Fructose 1,6-bisphosphate + H2O <=> D-Fructose 6-phosphate + Orthophosphate (R00762, EC 3.1.3.11). Catalysed by fructose-1,6-bisphosphatase II: glpX (I6H45_08630); fructose-1,6-bisphosphatase III: I6H45_01880.
3-Phospho-D-glycerate => 3-Phosphonooxypyruvate. 3-Phospho-D-glycerate + NAD+ <=> 3-Phosphonooxypyruvate + NADH + H+ (R01513, EC 1.1.1.95). Catalysed by D-3-phosphoglycerate dehydrogenase / 2-oxoglutarate reductase: I6H45_08540.
2-Phospho-D-glycerate <=> 3-Phospho-D-glycerate (R01518, EC 5.4.2.11). Catalysed by 2,3-bisphosphoglycerate-dependent phosphoglycerate mutase: gpmA (I6H45_00465).
